Pathway: Biosynthesis of various plant secondary metabolites - Bombella sp. ESL0368
KEGG pathway bob00999
Organism: Bombella sp. ESL0368 (Prokaryotes > Bacteria > Alphaproteobacteria > Bombella)
The steps and any description are KEGG's general ones. This genome's genes are matched to them by orthology.
Class: Metabolism > Biosynthesis of other secondary metabolites

Reactions
* L-Methionine => S-Adenosyl-L-methionine. Orthophosphate + Diphosphate + S-Adenosyl-L-methionine <=> ATP + L-Methionine + H2O (R00177, EC 2.5.1.6). Catalysed by S-adenosylmethionine synthetase: GN304_01335.
* 3-Dehydroshikimate => 3,5-Dehydroshikimate. 3-Dehydroshikimate + NADP+ <=> 3,5-Dehydroshikimate + NADPH + H+ (R12885, EC 1.1.1.25). Catalysed by shikimate dehydrogenase: GN304_05095.
